MapMan bin: Protein degradation > peptide tagging > Ubiquitin (UBQ)-anchor addition (ubiquitylation) > UBQ-ligase E3 activities > Cullin-based ubiquitylation complexes > SKP1-CUL1-FBX (SCF) E3 ligase complexes > RBX1 UBQ-E2-recruiting component
Species: Galdieria sulphuraria
Database: MapMan bin assignment (Mercator4 X4, Ensembl Plants 39)
Identifier: 19.4.1.5.4.1.3
Parent bin: Protein degradation > peptide tagging > Ubiquitin (UBQ)-anchor addition (ubiquitylation) > UBQ-ligase E3 activities > Cullin-based ubiquitylation complexes > SKP1-CUL1-FBX (SCF) E3 ligase complexes

Genes assigned to this bin (1):
- Gasu_48170 (RING-box protein 1)
